# Lipid metabolism > lipid degradation > phospholipase activities > phospholipase D activities > phospholipase D (PLD-delta)

Organism: Eucalyptus grandis
Source: MapMan bin assignment (PLAZA 5.0)

Genes assigned to this bin (5):
- Eucgr.G00554
- LOC104419611 (phospholipase D delta)
- LOC104419612 (phospholipase D delta)
- LOC104450435 (phospholipase D delta)
- LOC104454921 (phospholipase D delta)

Identifier: 5.7.2.4.3
Parent bin: Lipid metabolism > lipid degradation > phospholipase activities > phospholipase D activities
